CTP biosynthesis via de novo pathway in Hufsiella arboris

Class: Pyrimidine metabolism. Proteins placed by automatic annotation (unreviewed entries).

Sub-pathway: UDP from UMP (UMPK route)
Step 1 of 1: UMP kinase (EC 2.7.4.22). Genes: pyrH (GS399_03525, A0A7K1Y7C1)
  UMP + ATP = UDP + ADP [RHEA:24400]

Sub-pathway: CTP from UDP
Step 2 of 2: CTP synthase (glutamine hydrolyzing) (EC 6.3.4.2). Genes: pyrG (GS399_15470, A0A7K1YCS1)
  UTP + L-glutamine + ATP + H2O = CTP + L-glutamate + ADP + phosphate + 2 H(+) [RHEA:26426]
  L-glutamine + H2O = L-glutamate + NH4(+) [RHEA:15889]
  UTP + NH4(+) + ATP = CTP + ADP + phosphate + 2 H(+) [RHEA:16597]
